Organism: Paralcaligenes ureilyticus. Proteins placed by automatic annotation (unreviewed entries).

Member: cellulose synthase (UDP-forming) (EC 2.4.1.12). Genes: EDC26_106194 (A0A4R3M2U5)
  [(1->4)-beta-D-glucosyl](n) + UDP-alpha-D-glucose = [(1->4)-beta-D-glucosyl](n+1) + UDP + H(+) [RHEA:19929]
Other members. Genes: EDC26_106198 (A0A4R3M2P7), EDC26_106200 (A0A4R3M3U9)

Pathway: bacterial cellulose biosynthesis (glycan metabolism) in Paralcaligenes ureilyticus.
